Galactose metabolism in Methylovorus glucosotrophus SIP3-4

Class: Carbohydrate metabolism. Proteins placed by automatic annotation (unreviewed entries).

Member: UDP-glucose 4-epimerase (EC 5.1.3.2). Genes: Msip34_1820 (C6X6S0)
  UDP-alpha-D-glucose = UDP-alpha-D-galactose [RHEA:22168]
